Starch and sucrose metabolism in Slackia piriformis YIT 12062
Subsystem of AGORA2 Slackia piriformis YIT 12062, a genome-scale metabolic model of Slackia piriformis YIT 12062, version 2.01. It holds 3 reactions and 1 gene.

reaction | equation | compartment | EC | gene rule | PMID
1,4-beta-D-Glucan glucohydrolase | cellobiose + H2O => 2 D-glucose | cytosol | 3.2.1.21 | g.27488.CDS.1853 | -
beta-glucosidase (methyl-alpha-D-glucoside) | H2O + alpha-Methyl-D-glucoside <=> D-glucose + methanol | cytosol | 3.2.1.21 | g.27488.CDS.1853 | -
beta-glucosidase | H2O + beta-Methylglucoside <=> D-glucose + methanol | cytosol | 3.2.1.21 | g.27488.CDS.1853 | -